RNA processing > RNA modification > tRNA methylation > tRNA uridine-methyltransferase (TRM2)
Helianthus annuus, MapMan bin assignment (PLAZA 5.0)

Identifier: 16.5.7.7
Parent bin: RNA processing > RNA modification > tRNA methylation

Genes assigned to this bin (2):
- HanXRQChr04g0095951
- HanXRQChr13g0403491
